Organism: Silvimonas soli 17-6, genome GCF_030035605.1 (Betaproteobacteria); 13 of 14 orthologous groups of one pathway present.

- GlnS, Glutamyl-tRNA synthetase (COG0008; EC 6.1.1.17): N7220_RS15055 (WP_283148338.1, 462 aa), N7220_RS19110 (WP_283149127.1, 563 aa), N7220_RS19820 (WP_283149262.1, 325 aa)
- HemA, Glutamyl-tRNA reductase (COG0373; EC 1.2.1.70): N7220_RS14645 (WP_283148259.1, 417 aa)
- HemL, Glutamate-1-semialdehyde aminotransferase (COG0001; EC 5.4.3.8): N7220_RS10280 (WP_283151362.1, 424 aa), N7220_RS17485 (WP_283148805.1, 455 aa)
- HemB, Delta-aminolevulinic acid dehydratase (porphobilinogen synthase) (COG0113; EC 4.2.1.24): N7220_RS08740 (WP_283151066.1, 335 aa)
- HemC, Porphobilinogen deaminase (COG0181; EC 2.5.1.61): N7220_RS09940 (WP_283151297.1, 315 aa)
- HemD, Uroporphyrinogen-III synthase (COG1587; EC 4.2.1.75): N7220_RS09935 (WP_283151296.1, 253 aa)
- HemE, Uroporphyrinogen-III decarboxylase (COG0407; EC 4.1.1.37): N7220_RS19125 (WP_283149130.1, 356 aa)
- HemF, Coproporphyrinogen III oxidase, oxygen-dependent (COG0408; EC 1.3.3.3): N7220_RS14615 (WP_283148253.1, 305 aa)
- HemN, Coproporphyrinogen III oxidase, SAM-dependent (COG0635; EC 1.3.98.3): N7220_RS01100 (WP_283149629.1, 465 aa), N7220_RS12960 (WP_283147941.1, 395 aa)
- HemY, Protoporphyrinogen IX oxidase (COG1232; EC 1.3.3.4): N7220_RS11865 (WP_283147730.1, 441 aa)
- HemJ, Protoporphyrinogen oxidase HemJ (COG1981; EC 1.3.99.-): N7220_RS10270 (WP_283151360.1, 140 aa)
- HemH, Protoheme ferro-lyase (ferrochelatase) (COG0276; EC 4.99.1.1): N7220_RS01245 (WP_283149656.1, 372 aa)
- CysG2, Siroheme synthase (precorrin-2 oxidase/ferrochelatase domain) (COG1648; EC 1.3.1.76): N7220_RS03175 (WP_283150029.1, 464 aa)
Not found in this genome: FldA (COG0716)

Pathway or system: Heme biosynthesis.
